Bacterial chemotaxis - Cyclobacterium amurskyense
KEGG pathway camu02030
Organism: Cyclobacterium amurskyense (Prokaryotes > Bacteria > Bacteroidota > Cyclobacterium)
Genes are placed on KEGG's reference pathway by orthology. The organism may not use every step.
Only part of this genome's gene assignments is listed here.
Class: Cellular Processes > Cell motility

[Interactions and regulation (reference wiring, genes placed by orthology)]
* D-Ribose activates CA2015_2845 [rbsB].

[Genes]
* CA2015_2845: ribose ABC transporter substrate-binding protein [K10439]
